L-homocysteine biosynthesis in Hebeloma cylindrosporum

Class: Amino-acid biosynthesis. Proteins placed by automatic annotation (unreviewed entries).

Sub-pathway: L-homocysteine from S-adenosyl-L-homocysteine
Step 1 of 1: adenosylhomocysteinase (EC 3.13.2.1). Genes: M413DRAFT_444595 (A0A0C3CEV8)
  S-adenosyl-L-homocysteine + H2O = L-homocysteine + adenosine [RHEA:21708]
